AGORA2 Centipeda periodontii DSM 2778: Alanine and aspartate metabolism
Organism: Centipeda periodontii DSM 2778
7 reactions and 8 genes.

1. Alanine dehydrogenase (EC 1.4.1.1)
   L-alanine + Water + Nicotinamide adenine dinucleotide <=> proton + Nicotinamide adenine dinucleotide - reduced + Ammonium + Pyruvate  (cytosol)
   Genes: HMPREF9081_RS04790
   MetaNetX MNXR81648

2. Alanine Racemase, EC 5.1.1.1
   L-alanine <=> D-alanine  (cytosol)
   Genes: HMPREF9081_RS04780
   Rhea 20252; KEGG R00401; MetaNetX MNXR95693

3. D-alanine--D-alanine ligase (EC 6.3.2.4)
   2 D-alanine + ATP => ADP + D-Alanyl-D-alanine + proton + hydrogenphosphate  (cytosol)
   MetaNetX MNXR614

4. Argininosuccinate Synthase, EC 6.3.4.5
   L-aspartate + ATP + L-citrulline => AMP + N(omega)-(L-Arginino)succinate + proton + Diphosphate  (cytosol)
   Genes: HMPREF9081_RS06960
   Rhea 10935; KEGG R01954; MetaNetX MNXR95949

5. Argininosuccinate Lyase, EC 4.3.2.1
   N(omega)-(L-Arginino)succinate <=> L-arginine + Fumarate  (cytosol)
   Genes: HMPREF9081_RS06955
   Rhea 24023; KEGG R01086; MetaNetX MNXR95948

6. L-aspartase, EC 4.3.1.1
   L-aspartate => Fumarate + Ammonium  (cytosol)
   Genes: HMPREF9081_RS12495
   Rhea 16604; KEGG R00490; MetaNetX MNXR96099

7. Aspartate Transaminase, EC 2.6.1.1
   2-Oxoglutarate + L-aspartate <=> L-glutamate + Oxaloacetate  (cytosol)
   Genes: HMPREF9081_RS10125 or HMPREF9081_RS08675 or HMPREF9081_RS07275
   Rhea 21827; KEGG R00355; MetaNetX MNXR96079

Genes: HMPREF9081_RS04790, HMPREF9081_RS04780, HMPREF9081_RS06955, HMPREF9081_RS06960, HMPREF9081_RS12495, HMPREF9081_RS10125, HMPREF9081_RS08675, HMPREF9081_RS07275